Glycosphingolipid biosynthesis - globo and isoglobo series - Pseudochaenichthys georgianus (South Georgia icefish)
KEGG pathway pgeo00603
Organism: Pseudochaenichthys georgianus (South Georgia icefish) (Eukaryotes > Animals > Fishes > other Teleostei)
Projected from a reference pathway through KEGG orthologs, so not all of it need apply to this organism.
Class: Metabolism > Glycan biosynthesis and metabolism

Reactions:
- Globotriaosylceramide => Lactosylceramide. H2O + Globotriaosylceramide <=> D-Galactose + Lactosylceramide (R05961, EC 3.2.1.22). Catalysed by alpha-galactosidase: gla (117453774).
- Globoside => Globotriaosylceramide. H2O + Globoside <=> N-Acetyl-D-galactosamine + Globotriaosylceramide (R05963, EC 3.2.1.52). Catalysed by hexosaminidase: 117447893, hexa (117447894), hexb (117455884).
- (Gal)4 (GalNAc)1 (Glc)1 (GlcNAc)1 (Cer)1 => (Gal)4 (GalNAc)1 (Glc)1 (GlcNAc)1 (LFuc)1 (Cer)1. GDP-L-fucose + G00103 <=> GDP + G00104 (R05904, EC 2.4.1.152). Catalysed by 4-galactosyl-N-acetylglucosaminide 3-alpha-L-fucosyltransferase: 117467509, 117468125.
- Galactosylgloboside => Monosialylgalactosylgloboside. CMP-N-acetylneuraminate + Galactosylgloboside <=> CMP + Monosialylgalactosylgloboside (R05967, EC 2.4.3.2). Catalysed by beta-galactoside alpha-2,3-sialyltransferase (sialyltransferase 4A): st3gal1 (117454746); beta-galactoside alpha-2,3-sialyltransferase (sialyltransferase 4B): st3gal2 (117448455).
- Monosialylgalactosylgloboside => V3(NeuAc)2-Gb5Cer. Monosialylgalactosylgloboside + CMP-N-acetylneuraminate <=> V3(NeuAc)2-Gb5Cer + CMP (R13175, EC 2.4.3.8). Catalysed by alpha-N-acetylneuraminate alpha-2,8-sialyltransferase (sialyltransferase 8A): st8sia1 (117439298).
